Phytohormone action > signalling peptides > NCRP (non-cysteine-rich-peptide) category > CEP-peptide activity > CEP-peptide receptor (CEPR)
Oryza brachyantha, MapMan bin assignment (PLAZA 5.0)

Identifier: 11.10.1.3.2
Parent bin: Phytohormone action > signalling peptides > NCRP (non-cysteine-rich-peptide) category > CEP-peptide activity

Genes assigned to this bin (3):
- LOC102717570 (receptor protein-tyrosine kinase CEPR2-like)
- OB11G16000
- OB12G26480
